One subsystem of AGORA2 Clostridium aerotolerans DSM 5434, a genome-scale metabolic model of Clostridium aerotolerans DSM 5434, version 2.01: 4 reactions and 4 genes.

1. Dimethylallyltranstransferase, EC 2.5.1.1
   Dimethylallyl diphosphate + Isopentenyl diphosphate => Geranyl diphosphate + Diphosphate  (cytosol)
   Genes: T546_RS0115660 and T546_RS0115660 and T546_RS0115660 and T546_RS0115660

2. Geranyltranstransferase, EC 2.5.1.10
   Geranyl diphosphate + Isopentenyl diphosphate => Farnesyl diphosphate + Diphosphate  (cytosol)
   Genes: T546_RS0115660 and T546_RS0115660 and T546_RS0115660 and T546_RS0115660

3. Farnesyltranstransferase, EC 2.5.1.29
   Farnesyl diphosphate + Isopentenyl diphosphate => 2-trans,6-trans,10-trans-geranylgeranyl diphosphate(3-) + Diphosphate  (cytosol)
   Genes: T546_RS0115660 or T546_RS0115660 or T546_RS0108455

4. Farnesyltranstransferase (Trans, Trans, Cis-Geranylgeranyl Diphosphate-Generating), EC 2.5.1.-
   Farnesyl diphosphate + Isopentenyl diphosphate => Diphosphate + trans,trans,cis-Geranylgeranyl diphosphate  (cytosol)
   Genes: T546_RS0104060 or T546_RS0102695

Genes: T546_RS0115660, T546_RS0108455, T546_RS0104060, T546_RS0102695

Subsystem: Cholesterol metabolism